# Base excision repair - Metamycoplasma orale
KEGG pathway mob03410
Organism: Metamycoplasma orale (Prokaryotes > Bacteria > Mycoplasmatota > Metamycoplasma)
Derived from the reference map by orthology, which does not show that the pathway is active here.
Only part of this genome's gene assignments is listed here.
Class: Genetic Information Processing > Replication and repair

[Genes]
- nfo (NCTC10112_00213): deoxyribonuclease IV [K01151; EC 3.1.21.2]
- lig_1 (NCTC10112_00008): DNA ligase (NAD+) [K01972; EC 6.5.1.2]
- lig_2 (NCTC10112_00669): DNA ligase (NAD+) [K01972; EC 6.5.1.2]
- ung_2 (NCTC10112_00271): uracil-DNA glycosylase [K03648; EC 3.2.2.27]
- mutM (NCTC10112_00510): formamidopyrimidine-DNA glycosylase [K10563; EC 3.2.2.23, 4.2.99.18]
